propane degradation I in Penicillium freii
Subsystem of Pfreii (Penicillium-GEMs), a genome-scale metabolic model of Penicillium freii. It holds 3 reactions and 5 genes.
The model file names no subsystems; reactions are grouped by the subsystem or pathway that their identifiers have in BiGG, VMH, KEGG or MetaCyc, so a group may be only a fragment of its pathway.

- propan-2-ol + NAD+ → H+ (PROTON_CCO-CYTOSOL) + acetone + NADH. no name ENZRXN-24720, encoded by KUM57887.1 or KUM61828.1.
- oxygen (OXYGEN-MOLECULE_CCO-CYTOSOL) + NADPH + acetone + H+ (PROTON_CCO-CYTOSOL) → NADP+ + H2O + methyl acetate. no name ENZRXN-24722, encoded by KUM60429.1 or KUM62017.1.
- H2O + methyl acetate → methanol + H+ (PROTON_CCO-CYTOSOL) + acetate. no name ENZRXN-24723, encoded by KUM58416.1.